Organism: Daucus carota
Source: MapMan bin assignment (PLAZA 5.0)

Genes assigned to this bin (1):
- DCAR_016562

MapMan bin: Photosynthesis > photophosphorylation > photosystem II > assembly > assembly factor (PAM68)
Identifier: 1.1.1.3.14
Parent bin: Photosynthesis > photophosphorylation > photosystem II > assembly
